Pathway: Polyketide sugar unit biosynthesis - Xenorhabdus doucetiae
KEGG pathway xdo00523
Organism: Xenorhabdus doucetiae (Prokaryotes > Bacteria > Enterobacteria > Xenorhabdus)
Genes are placed on KEGG's reference pathway by orthology. The organism may not use every step.
Class: Metabolism > Metabolism of terpenoids and polyketides

dTDP-L-Rha biosynthesis, Glc-1P => dTDP-L-Rha (module M00793, partly present):
Step 1: D-Glucose 1-phosphate => dTDP-glucose. dTTP + D-Glucose 1-phosphate <=> Diphosphate + dTDP-glucose (R02328, EC 2.7.7.24). Catalysed by glucose-1-phosphate thymidylyltransferase: rmlA (XDD1_0351).
Step 2: dTDP-glucose => dTDP-4-oxo-6-deoxy-D-glucose. dTDP-glucose <=> dTDP-4-oxo-6-deoxy-D-glucose + H2O (R06513, EC 4.2.1.46). Catalysed by dTDP-glucose 4,6-dehydratase: rffG (XDD1_0350).
Step 3: dTDP-4-oxo-6-deoxy-D-glucose => dTDP-4-dehydro-beta-L-rhamnose. Reaction R06514. No gene is listed for this step.
Step 4: dTDP-4-dehydro-beta-L-rhamnose => dTDP-L-rhamnose. dTDP-L-rhamnose + NADP+ <=> dTDP-4-dehydro-beta-L-rhamnose + NADPH + H+ (R02777, EC 1.1.1.133). Catalysed by dTDP-4-dehydrorhamnose reductase: qnlA (XDD1_0163).
